L-methionine biosynthesis via salvage pathway in Fusobacterium equinum

Class: Amino-acid biosynthesis. Proteins placed by automatic annotation (unreviewed entries).

Other members. Genes: HMPREF3206_00930 (A0A133NEJ7)
